S-adenosyl-L-methionine biosynthesis in Hyunsoonleella flava

Class: Amino-acid biosynthesis. Proteins placed by automatic annotation (unreviewed entries).

Sub-pathway: S-adenosyl-L-methionine from L-methionine
Step 1 of 1: methionine adenosyltransferase (EC 2.5.1.6). Genes: metK (EYD45_10785, A0A4Q9FEM2)
  L-methionine + ATP + H2O = S-adenosyl-L-methionine + phosphate + diphosphate [RHEA:21080]
